4 hydroxyphenylacetate catabolism in Halanaerobium salsuginis ATCC 51327
Subsystem of EMBL GEMs Halanaerobium salsuginis ATCC 51327, a genome-scale metabolic model of Halanaerobium salsuginis ATCC 51327. It holds 4 reactions and 3 genes.
The model file names no subsystems; reactions are grouped by the subsystem or pathway that their identifiers have in BiGG, VMH, KEGG or MetaCyc, so a group may be only a fragment of its pathway.

- FADH2 + O2 + 4-Hydroxyphenylacetate → FAD + H2O + 3-4-Dihydroxyphenylacetate in the cytosol. 4 hydroxyphenylacetate 3 monooxygenase FADH2 (EC 1.14.14.9), no gene assigned.
- O2 + 3-4-Dihydroxyphenylacetate → H+ + 2-Hydroxy-5-carboxymethylmuconate-Semialdehyde in the cytosol. 3 4 dihydroxyphenylacetate 2 3 dioxygenase (EC 1.13.11.15), encoded by WP_089862348.1.
- H2O + NAD+ + 2-Hydroxy-5-carboxymethylmuconate-Semialdehyde → 2 H+ + NADH + 5-Carboxymethyl-2-hydroxymuconate in the cytosol. 4 carboxy 2 hydroxymuconate 6 semialdehyde dehydrogenase (EC 1.2.1.60), encoded by WP_089860233.1.
- H+ + 5-Carboxy-2-oxohept-3-enedioate → CO2 + 2-Hydroxyhepta-2-4-dienedioate in the cytosol. 5 carboxy 2 oxohept 3 enedioate decarboxylation, encoded by WP_089861909.1.